Nucleotide metabolism > pyrimidines > catabolism > cytidine deaminase
Phyllostachys edulis, MapMan bin assignment (PLAZA 5.0)

Identifier: 6.2.4.2
Parent bin: Nucleotide metabolism > pyrimidines > catabolism

Genes assigned to this bin (6):
- PH02Gene05057
- PH02Gene12892
- PH02Gene21471
- PH02Gene33354
- PH02Gene43299
- PH02Gene47741
